Monoterpenoid biosynthesis in Mycobacterium shigaense
Subsystem of 722731.3 (emmamglass/ProbioticsAndWomensHealth), a genome-scale metabolic model of Mycobacterium shigaense. It holds 6 reactions and 9 genes.
The model file names no subsystems; reactions are grouped by the subsystem or pathway that their identifiers have in BiGG, VMH, KEGG or MetaCyc, so a group may be only a fragment of its pathway.
Identifiers like mmi:MMAR_4754 are KEGG genes, often of other species, which seem to stand in for this genome's matching genes.

1. (+)-trans-carveol: NAD+ oxidoreductase (rxn04134_c), EC 1.1.1.275
   (+)-trans-Carveol + NAD <-> Carvol + NADH + H+  (cytosol)
   Genes: mmi:MMAR_4754 or fre:Franean1_4489 or mnv:MNVI_09910 or mxe:MYXE_10650 or mfj:MFLOJ_46150 or mfj:MFLOJ_43240

2. Carveol Dehydrogenase (rxn19263_c), EC 1.1.1.243
   (-)-trans-Carveol + NADP <-> NADPH + H+ + Carvol  (cytosol)
   Genes: myv:G155_01845

3. (+)-linalool,NADH:oxygen oxidoreductase (8-hydroxylating) (rxn16760_c), EC 1.14.13.151
   (+)-Linalool + NADH + O2 + H+ -> (E)-3,7-Dimethylocta-1,6-diene-3,8-diol + H2O + NAD  (cytosol)
   Genes: sur:STAUR_6105 or pla:Plav_0029

4. 8-hydroxylinalool,NADH:oxygen 8-oxidoreductase (rxn16762_c), EC 1.14.13.-, 1.14.13.151
   NADH + O2 + H+ + (E)-3,7-Dimethylocta-1,6-diene-3,8-diol -> (2E)-6-hydroxy-2,6-dimethylocta-2,7-dienal + 2 H2O + NAD  (cytosol)
   Genes: sur:STAUR_6105 or pla:Plav_0029

5. (-)-linalool,NADH:oxygen oxidoreductase (8-hydroxylating) (rxn16761_c), EC 1.14.13.151
   (-)-3,7-dimethyl-1,6-octadien-3-ol + NADH + O2 + H+ -> H2O + NAD + (E)-3,7-Dimethylocta-1,6-diene-3,8-diol  (cytosol)
   Genes: sur:STAUR_6105 or pla:Plav_0029

6. Geranyl-Diphosphate Diphosphate-Lyase [Cyclizing, (-)-Endo-Fenchol-Forming] (rxn01467_c), EC 4.2.3.10
   H2O + Geranyldiphosphate <-> Fenchyl alcohol + PPi + H+  (cytosol)